Ethanolamine degradation in Trinickia soli

Class: Amine and polyamine degradation. Proteins placed by automatic annotation (unreviewed entries).

Member: ethanolamine ammonia-lyase (EC 4.3.1.7). Genes: eutB (C0Z19_17695, A0A2N7VXD7), eutC (C0Z19_17700, A0A2N7VXP7)
  ethanolamine = acetaldehyde + NH4(+) [RHEA:15313]
